Pathway: Pentose and glucuronate interconversions - Lactobacillus helveticus CNRZ32
KEGG pathway lhv00040
Organism: Lactobacillus helveticus CNRZ32 (Prokaryotes > Bacteria > Bacilli > Lactobacillus)
Projected from a reference pathway through KEGG orthologs, so not all of it need apply to this organism.
Class: Metabolism > Carbohydrate metabolism

Reactions:
- D-Glucose 1-phosphate => UDP-glucose. UTP + D-Glucose 1-phosphate <=> Diphosphate + UDP-glucose (R00289, EC 2.7.7.9). Catalysed by UTP--glucose-1-phosphate uridylyltransferase: lhe_0589, lhe_0438.
- D-Ribulose 5-phosphate <=> D-Xylulose 5-phosphate (R01529, EC 5.1.3.1). Catalysed by ribulose-phosphate 3-epimerase: lhe_1322.

Compounds on the reference map, across all species:
Pyruvate; 2-Oxoglutarate; UDP-glucose; D-Glucose 1-phosphate; Glycerone phosphate; Glycerol; UDP-glucuronate; D-Xylose; D-Glucuronate; D-Ribulose 5-phosphate; 2-Dehydro-3-deoxy-D-gluconate; D-Arabinose; D-Xylulose 5-phosphate; L-Arabinose; Glycolaldehyde; D-Ribulose; D-Xylulose; L-Xylulose; D-Galacturonate; Xylitol; 2,5-Dioxopentanoate; Pectate; Ribitol; D-Lyxose; D-Xylonate; L-Ribulose; D-Mannonate; L-Arabitol; D-Tagaturonate; 3-Dehydro-L-gulonate; Pectin; CDP-ribitol; L-Gulonate; D-Altronate; D-Fructuronate; D-Ribitol 5-phosphate; L-Ribulose 5-phosphate; L-Lyxose; D-Arabitol; D-Xylonolactone; Digalacturonate; L-Glyceraldehyde; D-Xylono-1,4-lactone; beta-D-Glucuronoside; L-Xylulose 5-phosphate; 2-Dehydro-3-deoxy-D-xylonate; 5-Dehydro-4-deoxy-D-glucuronate; (4S)-4,6-Dihydroxy-2,5-dioxohexanoate; (4R,5S)-4,5,6-Trihydroxy-2,3-dioxohexanoate; D-Glucuronate 1-phosphate; L-Xylonate; L-Lyxonate; 4-(4-Deoxy-alpha-D-gluc-4-enuronosyl)-D-galacturonate; L-Xylulose 1-phosphate; 3-Dehydro-L-gulonate 6-phosphate; L-Galactonate; 2-Dehydro-3-deoxy-L-galactonate; D-Ribulose 1-phosphate; 4-Deoxy-L-threo-hex-4-enopyranuronate

Related pathways:
- Glycolysis / Gluconeogenesis; Pentose phosphate pathway; Galactose metabolism; Starch and sucrose metabolism; Amino sugar and nucleotide sugar metabolism; Glycerolipid metabolism; Inositol phosphate metabolism; Riboflavin metabolism
